MapMan bin: Multi-process regulation > phosphatidylinositol and inositol phosphate system > degradation > phosphatidylinositol 3-phosphate phosphatase (MTM)
Species: Arabidopsis thaliana
Database: MapMan bin assignment (PLAZA 5.0)
Identifier: 27.5.2.6
Parent bin: Multi-process regulation > phosphatidylinositol and inositol phosphate system > degradation

Genes assigned to this bin (2):
- MTM1
- MTM2 (Myotubularin-like phosphatases II superfamily)
